A KEGG organism pathway
Organism: Bifidobacterium animalis subsp. lactis Bl-04 (Prokaryotes > Bacteria > Actinomycetota > Bifidobacterium)
Projected from a reference pathway through KEGG orthologs, so not all of it need apply to this organism.

Reactions:
- Riboflavin => FMN. ATP + Riboflavin <=> ADP + FMN (R00549, EC 2.7.1.26). Catalysed by riboflavin kinase / FMN adenylyltransferase: Balac_0417.
- FMN => FAD. ATP + FMN <=> Diphosphate + FAD (R00161, EC 2.7.7.2). Catalysed by riboflavin kinase / FMN adenylyltransferase: Balac_0417.
- FMN => Reduced FMN. Reduced FMN + NADP+ <=> FMN + NADPH + H+ (R05706, EC 1.5.1.38). Catalysed by FMN reductase (NADPH): Balac_1576.
- Dimethylallyl diphosphate => Dimethylallyl phosphate. Dimethylallyl diphosphate + H2O <=> Dimethylallyl phosphate + Orthophosphate (R12896, EC 3.6.1.-). Catalysed by ADP-ribose diphosphatase: Balac_0982.
- Prenol => Dimethylallyl phosphate. Prenol + ATP <=> Dimethylallyl phosphate + ADP (R12897, EC 2.7.1.-). Catalysed by hydroxyethylthiazole kinase: Balac_1236.

Compounds on the reference map, across all species:
FAD; GTP; FMN; D-Ribulose 5-phosphate; Dimethylallyl diphosphate; Riboflavin; Ribitol; Reduced riboflavin; 5-Amino-6-(5'-phosphoribosylamino)uracil; 2,5-Diamino-6-(5-phospho-D-ribosylamino)pyrimidin-4(3H)-one; FADH2; Prenol; Lumichrome; Reduced FMN; Dimethylbenzimidazole; 6,7-Dimethyl-8-(D-ribityl)lumazine; 5-Amino-6-(5'-phospho-D-ribitylamino)uracil; 5-Amino-6-(1-D-ribitylamino)uracil; 7-Hydroxy-6-methyl-8-ribityllumazine; L-3,4-Dihydroxybutan-2-one 4-phosphate; 2-Amino-5-formylamino-6-(5-phospho-D-ribosylamino)pyrimidin-4(3H)-one; 2,5-Diamino-6-(5-phospho-D-ribitylamino)pyrimidin-4(3H)-one; Dimethylallyl phosphate; Prenylated FMNH2

The pathway described above: Riboflavin metabolism - Bifidobacterium animalis subsp. lactis Bl-04
KEGG pathway blc00740
Class: Metabolism > Metabolism of cofactors and vitamins

Related pathways:
- Pentose phosphate pathway; Pentose and glucuronate interconversions; Purine metabolism; Terpenoid backbone biosynthesis
